ABL2: predicted functional interactions
Reactome functional interaction network. Organism: Homo sapiens.

- ABL2 has a predicted functional interaction (classifier score) with ABI1 (0.91), ABI2 (0.91), ABL1 (0.92), AXL (0.93), EPHB2 (0.93), ERBB3 (0.91), ERBB4 (0.91), KIT (0.91), PDGFRB (0.91).